Organism: Fragaria vesca
Source: MapMan bin assignment (PLAZA 5.0)

Genes assigned to this bin (2):
- FvH4_6g53560
- FvH4_4g14370

MapMan bin: Nucleotide metabolism > deoxynucleotides > biosynthesis > ribonucleoside-diphosphate reductase heterodimer > small subunit
Identifier: 6.3.1.1.2
Parent bin: Nucleotide metabolism > deoxynucleotides > biosynthesis > ribonucleoside-diphosphate reductase heterodimer
